Exchange/demand reaction in Enterococcus faecalis ERR2230123
Subsystem of AGORA2 Enterococcus faecalis ERR2230123, a genome-scale metabolic model of Enterococcus faecalis ERR2230123, version 2.01. It holds 166 reactions and 117 genes.

1. Demand for ATP, Cytosolic
   ATP + H2O => ADP + H+ + phosphate  (cytosol)

2. DNA replication
   => DNA replication  (cytosol)
   Genes: ERR2230123.contigs.RAST.CDS.2183 and ERR2230123.contigs.RAST.CDS.1773 and ERR2230123.contigs.RAST.CDS.2242 and ERR2230123.contigs.RAST.CDS.1576 and (ERR2230123.contigs.RAST.CDS.501 or ERR2230123.contigs.RAST.CDS.569) and ERR2230123.contigs.RAST.CDS.2151 and ERR2230123.contigs.RAST.CDS.2254 and ERR2230123.contigs.RAST.CDS.2269 and ERR2230123.contigs.RAST.CDS.2182 and ERR2230123.contigs.RAST.CDS.2624 and ERR2230123.contigs.RAST.CDS.1774 and ERR2230123.contigs.RAST.CDS.1572 and ERR2230123.contigs.RAST.CDS.1090 and ERR2230123.contigs.RAST.CDS.2466 and ERR2230123.contigs.RAST.CDS.2253 and unknown gene and ERR2230123.contigs.RAST.CDS.2448 and ERR2230123.contigs.RAST.CDS.1579 and ERR2230123.contigs.RAST.CDS.1577 and ERR2230123.contigs.RAST.CDS.1109 and ERR2230123.contigs.RAST.CDS.163 and ERR2230123.contigs.RAST.CDS.1573 and unknown gene

3. Protein biosynthesis
   => Protein biosynthesis  (cytosol)
   Genes: ERR2230123.contigs.RAST.CDS.2409 and ERR2230123.contigs.RAST.CDS.1927 and ERR2230123.contigs.RAST.CDS.2580 and ERR2230123.contigs.RAST.CDS.297 and ERR2230123.contigs.RAST.CDS.1777 and ERR2230123.contigs.RAST.CDS.2587 and ERR2230123.contigs.RAST.CDS.2377 and unknown gene and ERR2230123.contigs.RAST.CDS.292 and ERR2230123.contigs.RAST.CDS.299 and ERR2230123.contigs.RAST.CDS.648 and ERR2230123.contigs.RAST.CDS.1578 and ERR2230123.contigs.RAST.CDS.2333 and ERR2230123.contigs.RAST.CDS.429 and ERR2230123.contigs.RAST.CDS.291 and ERR2230123.contigs.RAST.CDS.1873 and ERR2230123.contigs.RAST.CDS.2464 and ERR2230123.contigs.RAST.CDS.274 and ERR2230123.contigs.RAST.CDS.2557 and ERR2230123.contigs.RAST.CDS.201 and ERR2230123.contigs.RAST.CDS.307 and ERR2230123.contigs.RAST.CDS.1154 and (ERR2230123.contigs.RAST.CDS.295 or ERR2230123.contigs.RAST.CDS.2538 or ERR2230123.contigs.RAST.CDS.926) and ERR2230123.contigs.RAST.CDS.275 and ERR2230123.contigs.RAST.CDS.2457 and ERR2230123.contigs.RAST.CDS.374 and ERR2230123.contigs.RAST.CDS.305 and (ERR2230123.contigs.RAST.CDS.1139 or ERR2230123.contigs.RAST.CDS.2539 or ERR2230123.contigs.RAST.CDS.199) and (ERR2230123.contigs.RAST.CDS.925 or ERR2230123.contigs.RAST.CDS.782 or ERR2230123.contigs.RAST.CDS.2452) and ERR2230123.contigs.RAST.CDS.1571 and ERR2230123.contigs.RAST.CDS.1532 and ERR2230123.contigs.RAST.CDS.1076 and ERR2230123.contigs.RAST.CDS.306 and ERR2230123.contigs.RAST.CDS.286 and ERR2230123.contigs.RAST.CDS.300 and ERR2230123.contigs.RAST.CDS.1582 and ERR2230123.contigs.RAST.CDS.287 and ERR2230123.contigs.RAST.CDS.1874 and (ERR2230123.contigs.RAST.CDS.866 or ERR2230123.contigs.RAST.CDS.2795) and ERR2230123.contigs.RAST.CDS.769 and ERR2230123.contigs.RAST.CDS.2556 and ERR2230123.contigs.RAST.CDS.309 and ERR2230123.contigs.RAST.CDS.1612 and ERR2230123.contigs.RAST.CDS.285 and ERR2230123.contigs.RAST.CDS.301 and ERR2230123.contigs.RAST.CDS.296 and ERR2230123.contigs.RAST.CDS.1153 and ERR2230123.contigs.RAST.CDS.1332 and ERR2230123.contigs.RAST.CDS.601 and ERR2230123.contigs.RAST.CDS.2595 and ERR2230123.contigs.RAST.CDS.57 and ERR2230123.contigs.RAST.CDS.289 and ERR2230123.contigs.RAST.CDS.281 and ERR2230123.contigs.RAST.CDS.600 and ERR2230123.contigs.RAST.CDS.282 and ERR2230123.contigs.RAST.CDS.1776 and ERR2230123.contigs.RAST.CDS.1337 and ERR2230123.contigs.RAST.CDS.1151 and ERR2230123.contigs.RAST.CDS.1614 and ERR2230123.contigs.RAST.CDS.830 and ERR2230123.contigs.RAST.CDS.290 and ERR2230123.contigs.RAST.CDS.2648 and ERR2230123.contigs.RAST.CDS.2586 and ERR2230123.contigs.RAST.CDS.2107 and ERR2230123.contigs.RAST.CDS.298 and ERR2230123.contigs.RAST.CDS.62 and (ERR2230123.contigs.RAST.CDS.1683 or ERR2230123.contigs.RAST.CDS.2066) and ERR2230123.contigs.RAST.CDS.2621 and ERR2230123.contigs.RAST.CDS.293 and ERR2230123.contigs.RAST.CDS.283 and ERR2230123.contigs.RAST.CDS.288 and ERR2230123.contigs.RAST.CDS.284 and ERR2230123.contigs.RAST.CDS.1075 and ERR2230123.contigs.RAST.CDS.1580 and ERR2230123.contigs.RAST.CDS.1778 and ERR2230123.contigs.RAST.CDS.2375 and ERR2230123.contigs.RAST.CDS.294

4. RNA transcription
   => RNA transcription  (cytosol)
   Genes: ERR2230123.contigs.RAST.CDS.308 and ERR2230123.contigs.RAST.CDS.2268 and ERR2230123.contigs.RAST.CDS.1945 and ERR2230123.contigs.RAST.CDS.1946 and ERR2230123.contigs.RAST.CDS.511 and unknown gene and ERR2230123.contigs.RAST.CDS.2563 and ERR2230123.contigs.RAST.CDS.768 and ERR2230123.contigs.RAST.CDS.2235 and unknown gene and ERR2230123.contigs.RAST.CDS.2562 and ERR2230123.contigs.RAST.CDS.1570 and ERR2230123.contigs.RAST.CDS.162

Boundary reactions, cytosol, leaves the system: 2-(Hydroxymethyl)phenol; 4-Hydroxy-benzyl alcohol; 5-deoxyribose; 5-Methylthio-D-ribose; glycolaldehyde; Hydroquinone; KDO(2)-lipid IV(A) with laurate; teichuronic acid (GlcA + GalNac, 45 repeating unit).

Boundary reactions, cytosol, both ways: 4,5-dihydroxy-2,3-pentanedione; Produced biomass; Peptidoglycan polymer (n-1 subunits).

Boundary reactions, extracellular space, both ways: 1,5-Diaminopentane; meso-2,6-Diaminoheptanedioate; 2-Oxobutanoate; 4-Aminobenzoate; 5-Methyltetrahydrofolate; Acetate; Acetaldehyde; N-acetyl-D-glucosamine; (R)-Acetoin; Adenine; Adenosine; Adenosylcobalamin; L-alanine; L-alanyl-L-aspartate; L-alanyl-L-glutamine; L-alanyl-L-glutamate; L-alanylglycine; L-alanyl-L-histidine; L-alanyl-L-leucine; L-alanyl-L-threonine; Allantoin; L-arabinose; Arbutin; L-arginine; Arsenobetaine; L-asparagine; L-aspartate; Biotin; calcium(2+); Cob(I)alamin; Cob(II)alamin; Cadmium; cellobiose; L-cysteinylglycine; Choline; Choline sulfate; Citrate; Chloride; Carbon dioxide; Co2+; L-Carnitine; cytosine; crotonobetaine; Cu2+; L-cysteine; 2-deoxy-D-ribose; Ethanolamine; Ethanol; Fe2+; Fe3+; Ferrichrome; Folate; Formate; D-Fructose; Fumarate; D-Galactose; galactitol; D-Glucosamine; gamma-butyrobetaine; D-glucose; D-gluconate; L-glutamine; L-glutamate; Glycine; Glycyl-L-asparagine; Glycyl-L-aspartate; glycine betaine; Glycerol; Gly-Cys; Glycyl-L-glutamine; Glycyl-L-glutamate; Glycylleucine; Glycyl-L-methionine; Glycylphenylalanine; Glycylproline; Glycyl-L-tyrosine; Guanine; proton; Water; Hydrogen sulfide; Hg2+; L-histidine; Hypoxanthine; L-isoleucine; potassium; Kestose (2 fru, 1 glc inulin-type fructo-oligosaccharide); Kestopentaose (4 fru, 1 glc inulin-type fructo-oligosaccharide); Kestotetraose (3 fru, 1 glc inulin-type fructo-oligosaccharide); L-lactate; Lactose; L-leucine; L-lysine; L-malate; Maltose; Maltohexaose; maltotriose; D-Mannose; D-Methionine; L-methionine; L-methionyl-L-alanine; L-methionine-R-sulfoxide; L-Methionine Sulfoxide; magnesium; Mn2+; D-Mannitol; Menaquinone 7; Menaquinone 8; Sodium; Nicotinate; Ammonium; Nitrite; Nitrate; O2; octadecanoate (n-C18:0); Ornithine; Lead; L-phenylalanine; Protoheme; hydrogenphosphate; (R)-Pantothenate; Diphosphate; L-proline; Putrescine; Pyridoxamine; Pyridoxal; Pyridoxine; Pyruvate; Ubiquinone-8; D-ribose; Riboflavin; Salicin; D-glucitol; L-serine; sulfate; Spermidine; Succinate; Sucrose; 5,6,7,8-Tetrahydrofolate; Thiamin; L-threonine; trimethylamine; Trimethylamine N-oxide; Trehalose; L-tryptophan; Tyramine; L-tyrosine; uracil; Urea; L-valine; Xanthine.

Boundary reactions, extracellular space, both ways: Zinc.

Genes: ERR2230123.contigs.RAST.CDS.2183, ERR2230123.contigs.RAST.CDS.1773, ERR2230123.contigs.RAST.CDS.2242, ERR2230123.contigs.RAST.CDS.1576, ERR2230123.contigs.RAST.CDS.501, ERR2230123.contigs.RAST.CDS.569, ERR2230123.contigs.RAST.CDS.2151, ERR2230123.contigs.RAST.CDS.2254, ERR2230123.contigs.RAST.CDS.2269, ERR2230123.contigs.RAST.CDS.2182, ERR2230123.contigs.RAST.CDS.2624, ERR2230123.contigs.RAST.CDS.1774, ERR2230123.contigs.RAST.CDS.1572, ERR2230123.contigs.RAST.CDS.1090, ERR2230123.contigs.RAST.CDS.2466, ERR2230123.contigs.RAST.CDS.2253, ERR2230123.contigs.RAST.CDS.2448, ERR2230123.contigs.RAST.CDS.1579, ERR2230123.contigs.RAST.CDS.1577, ERR2230123.contigs.RAST.CDS.1109, ERR2230123.contigs.RAST.CDS.163, ERR2230123.contigs.RAST.CDS.1573, ERR2230123.contigs.RAST.CDS.2409, ERR2230123.contigs.RAST.CDS.1927, ERR2230123.contigs.RAST.CDS.2580, ERR2230123.contigs.RAST.CDS.297, ERR2230123.contigs.RAST.CDS.1777, ERR2230123.contigs.RAST.CDS.2587, ERR2230123.contigs.RAST.CDS.2377, ERR2230123.contigs.RAST.CDS.292, ERR2230123.contigs.RAST.CDS.299, ERR2230123.contigs.RAST.CDS.648, ERR2230123.contigs.RAST.CDS.1578, ERR2230123.contigs.RAST.CDS.2333, ERR2230123.contigs.RAST.CDS.429, ERR2230123.contigs.RAST.CDS.291, ERR2230123.contigs.RAST.CDS.1873, ERR2230123.contigs.RAST.CDS.2464, ERR2230123.contigs.RAST.CDS.274, ERR2230123.contigs.RAST.CDS.2557, ERR2230123.contigs.RAST.CDS.201, ERR2230123.contigs.RAST.CDS.307, ERR2230123.contigs.RAST.CDS.1154, ERR2230123.contigs.RAST.CDS.295, ERR2230123.contigs.RAST.CDS.2538, ERR2230123.contigs.RAST.CDS.926, ERR2230123.contigs.RAST.CDS.275, ERR2230123.contigs.RAST.CDS.2457, ERR2230123.contigs.RAST.CDS.374, ERR2230123.contigs.RAST.CDS.305, ERR2230123.contigs.RAST.CDS.1139, ERR2230123.contigs.RAST.CDS.2539, ERR2230123.contigs.RAST.CDS.199, ERR2230123.contigs.RAST.CDS.925, ERR2230123.contigs.RAST.CDS.782, ERR2230123.contigs.RAST.CDS.2452, ERR2230123.contigs.RAST.CDS.1571, ERR2230123.contigs.RAST.CDS.1532, ERR2230123.contigs.RAST.CDS.1076, ERR2230123.contigs.RAST.CDS.306, ERR2230123.contigs.RAST.CDS.286, ERR2230123.contigs.RAST.CDS.300, ERR2230123.contigs.RAST.CDS.1582, ERR2230123.contigs.RAST.CDS.287, ERR2230123.contigs.RAST.CDS.1874, ERR2230123.contigs.RAST.CDS.866, ERR2230123.contigs.RAST.CDS.2795, ERR2230123.contigs.RAST.CDS.769, ERR2230123.contigs.RAST.CDS.2556, ERR2230123.contigs.RAST.CDS.309, ERR2230123.contigs.RAST.CDS.1612, ERR2230123.contigs.RAST.CDS.285, ERR2230123.contigs.RAST.CDS.301, ERR2230123.contigs.RAST.CDS.296, ERR2230123.contigs.RAST.CDS.1153, ERR2230123.contigs.RAST.CDS.1332, ERR2230123.contigs.RAST.CDS.601, ERR2230123.contigs.RAST.CDS.2595, ERR2230123.contigs.RAST.CDS.57, ERR2230123.contigs.RAST.CDS.289, ERR2230123.contigs.RAST.CDS.281, ERR2230123.contigs.RAST.CDS.600, ERR2230123.contigs.RAST.CDS.282, ERR2230123.contigs.RAST.CDS.1776, ERR2230123.contigs.RAST.CDS.1337, ERR2230123.contigs.RAST.CDS.1151, ERR2230123.contigs.RAST.CDS.1614, ERR2230123.contigs.RAST.CDS.830, ERR2230123.contigs.RAST.CDS.290, ERR2230123.contigs.RAST.CDS.2648, ERR2230123.contigs.RAST.CDS.2586, ERR2230123.contigs.RAST.CDS.2107, ERR2230123.contigs.RAST.CDS.298, ERR2230123.contigs.RAST.CDS.62, ERR2230123.contigs.RAST.CDS.1683, ERR2230123.contigs.RAST.CDS.2066, ERR2230123.contigs.RAST.CDS.2621, ERR2230123.contigs.RAST.CDS.293, ERR2230123.contigs.RAST.CDS.283, ERR2230123.contigs.RAST.CDS.288, ERR2230123.contigs.RAST.CDS.284, ERR2230123.contigs.RAST.CDS.1075, ERR2230123.contigs.RAST.CDS.1580, ERR2230123.contigs.RAST.CDS.1778, ERR2230123.contigs.RAST.CDS.2375, ERR2230123.contigs.RAST.CDS.294, ERR2230123.contigs.RAST.CDS.308, ERR2230123.contigs.RAST.CDS.2268, ERR2230123.contigs.RAST.CDS.1945, ERR2230123.contigs.RAST.CDS.1946, ERR2230123.contigs.RAST.CDS.511, ERR2230123.contigs.RAST.CDS.2563, ERR2230123.contigs.RAST.CDS.768, ERR2230123.contigs.RAST.CDS.2235, ERR2230123.contigs.RAST.CDS.2562, ERR2230123.contigs.RAST.CDS.1570, ERR2230123.contigs.RAST.CDS.162